Nitrogen metabolism - Lactiplantibacillus paraplantarum
KEGG pathway lpx00910
Organism: Lactiplantibacillus paraplantarum (Prokaryotes > Bacteria > Bacilli > Lactiplantibacillus)
The steps and any description are KEGG's general ones. This genome's genes are matched to them by orthology.
Class: Metabolism > Energy metabolism

The biological process of the nitrogen cycle is a complex interplay among different microorganisms catalyzing different reactions, where nitrogen is found in various oxidation states ranging from +5 in nitrate to -3 in ammonia. The core nitrogen cycle involves four reduction pathways and two oxidation pathways. Nitrogen fixation is the process of reducing atmospheric molecular nitrogen to ammonia, a biologically useful reduced form incorporated into amino acids and other vital compounds. The ability of fixing atmospheric nitrogen by the nitrogenase enzyme complex is present in restricted prokaryotes (diazotrophs). The other reduction pathways are assimilatory nitrate reduction and dissimilatory nitrate reduction both for conversion to ammonia, and denitrification. Denitrification is a respiration in which nitrate or nitrite is reduced as a terminal electron acceptor under low oxygen or anoxic conditions, producing gaseous nitrogen compounds (N2, NO and N2O) to the atmosphere. The two oxidation pathways are nitrification and anaerobic ammonium oxidation (anammox). Nitrification is the oxidation of ammonia (NH3) with oxygen into nitrite followed by the oxidation of nitrite into nitrate. The first step is performed by ammonia-oxidizing microorganisms (e.g., Nitrosomonas and Nitrosococcus) and the second step by nitrite-oxidizing microorganisms (e.g., Nitrobacter). Anammox is a biochemical process of oxidizing ammonium (NH4+) into dinitrogen gas (N2) using nitrite as an electron acceptor. It occurs in the anammoxosome, a membrane bound compartment inside the cytoplasm, of anammox bacteria (e.g., Planctomycetes).

## Dissimilatory nitrate reduction, nitrate => ammonia (module M00530, partly present)
1) Nitrate => Nitrite. Nitrite + Acceptor + H2O <=> Nitrate + Reduced acceptor (R00798, EC 1.7.99.-). Catalysed by nitrate reductase / nitrite oxidoreductase, alpha subunit: narZ (ASU28_06155); nitrate reductase / nitrite oxidoreductase, beta subunit: narH (ASU28_06160); nitrate reductase gamma subunit: ASU28_06170. Alternatively: Nitrate + Hydroquinone <=> Nitrite + Quinone + H2O (R09497, EC 1.7.5.1). Catalysed by nitrate reductase / nitrite oxidoreductase, alpha subunit: narZ; nitrate reductase / nitrite oxidoreductase, beta subunit: narH; nitrate reductase gamma subunit: ASU28_06170.
2) Nitrite => Ammonia. Reaction R00787 or R05712. No gene is listed for this step.

## Further reactions
* Ammonia => L-Glutamine. ATP + L-Glutamate + Ammonia <=> ADP + Orthophosphate + L-Glutamine (R00253, EC 6.3.1.2). Catalysed by glutamine synthetase: ASU28_06535.
* L-Glutamate <=> Ammonia. L-Glutamate + NADP+ + H2O <=> 2-Oxoglutarate + Ammonia + NADPH + H+ (R00248, EC 1.4.1.4). Catalysed by glutamate dehydrogenase (NADP+): ASU28_00440.
* CO2 => HCO3-. HCO3- + H+ <=> CO2 + H2O (R10092, EC 4.2.1.1). Catalysed by carbonic anhydrase: ASU28_11510.

## Other genes on the map
* ASU28_06075: MFS transporter [K02575]
